Target: ARRDC1-AS1
Organism: Homo sapiens
Evidence: text mining, prediction, high-throughput screens or automatic expansion of pathway diagrams; not curated as such by hand
Identifier: Q9H2J1
Protein name: Uncharacterized protein ARRDC1-AS1

Text-mined or predicted regulation:
1. Transcription factors without a cited paper, each regulates transcription of ARRDC1-AS1: E2F4, EGR1, ETS1, FOXA1 [PAZAR, DoRothEA confidence D]; NR3C1, NRF1, TFAP2A [ENCODE-proximal]; TFAP2C [ENCODE-proximal, PAZAR, DoRothEA confidence D]

Intercellular roles and location: intracellular